# Vang0065s00550 targets

Organism: Vigna angularis
Source: PlantRegMap
Method: promoter scan with the factor's binding motif, no further support

Genes with the motif in their promoter (267):
Vang0010ss01160, Vang0706s00020, Vang04g03450, Vang0002ss01870, Vang09g05170, Vang05g10380, Vang06g02010, Vang0248s00180, Vang02g02300, Vang01g08950, Vang05g04280, Vang0171s00100, Vang06g12210, Vang03g08120, Vang03g10480, Vang0217s00060, Vang04g00680, Vang05g01960, Vang0919s00020, Vang0069ss01880, Vang0021ss02770, Vang11g16340, Vang0022ss00680, Vang0011ss00170, Vang09g07590,
Vang02g04910, Vang0022ss03270, Vang02g03530, Vang01g01150, Vang0268s00060, Vang03g01960, Vang03g02700, Vang0057ss00870, Vang0268s00070, Vang0026ss00720, Vang01g08040, Vang01g16190, Vang05g09990, Vang04g12990, Vang0076s00610, Vang04g09400, Vang0090s00080, Vang0380s00200, Vang06g05680, Vang02g14600, Vang08g03560, Vang0063ss00640, Vang0509s00020, Vang0370s00050, Vang07g08570,
Vang03g01410, Vang09g08220, Vang06g07760, Vang04g06890, Vang0032ss01750, Vang11g09220, Vang06g17120, Vang0038s00300, Vang0032ss01320, Vang1052s00010, Vang10g04350, Vang04g14060, Vang0176s00140, Vang01g19270, Vang0217s00120, Vang0279s00020, Vang06g20490, Vang0082s00570, Vang0164s00260, Vang06g20700, Vang06g23680, Vang07g00260, Vang0538s00070, Vang0041ss00280, Vang04g03080,
Vang0082s00110, Vang10g07080, Vang11g11130, Vang0002ss02060, Vang0017s00050, Vang04g11290, Vang06g20270, Vang0029ss00840, Vang0114s00020, Vang07g04550, Vang0121s00500, Vang05g07650, Vang11g05000, Vang06g12500, Vang0392s00030, Vang0039ss01620, Vang08g02810, Vang0172s00110, Vang0668s00020, Vang09g00750, Vang0022ss04210, Vang0182s00720, Vang01g09330, Vang0392s00020, Vang0578s00060,
Vang0021ss01680, Vang03g06450, Vang06g03520, Vang0065s00490, Vang0761s00050, Vang04g11280, Vang07g05250, Vang11g05060, Vang11g11070, Vang11g17030, Vang04g06180, Vang07g07900, Vang0620s00030, Vang0452s00080, Vang06g00090, Vang02g12420, Vang11g01990, Vang01g12130, Vang0387s00190, Vang04g09290, Vang0134s00020, Vang06g05690, Vang05g00830, Vang0326s00060, Vang10g03560,
Vang0820s00040, Vang0816s00030, Vang04g05460, Vang08g05990, Vang01g17710, Vang0556s00020, Vang11g05460, Vang01g07180, Vang01g05880, Vang03g15160, Vang0010ss00850, Vang02g00570, Vang0134s00360, Vang1263s00010, Vang11g05490, Vang0010ss02840, Vang06g15350, Vang11g11790, Vang10g05490, Vang11g13470, Vang06g20970, Vang0256s00020, Vang11g10530, Vang01g06670, Vang08g01900,
Vang02g06160, Vang10g01960, Vang0262s00150, Vang04g06710, Vang0626s00030, Vang01g17900, Vang02g02670, Vang03g14370, Vang06g02920, Vang02g01030, Vang0021ss01630, Vang03g10240, Vang11g04310, Vang03g16490, Vang10g01250, Vang0041ss00060, Vang04g14510, Vang04g06460, Vang11g18460, Vang0295s00080, Vang1290s00010, Vang0200s00050, Vang06g16090, Vang0300s00030, Vang02g00770,
Vang0313s00010, Vang02g10650, Vang0392s00050, Vang0613s00090, Vang02g04480, Vang0696s00010, Vang0032ss00660, Vang11g05780, Vang0489s00040, Vang0045ss01020, Vang01g15990, Vang05g00520, Vang06g07670, Vang07g05000, Vang10g04790, Vang0197s00110, Vang11g04020, Vang0363s00120, Vang03g02800, Vang07g00190, Vang0370s00100, Vang0058ss00430, Vang06g00160, Vang01g12800, Vang04g12860,
Vang0027ss00160, Vang0032ss00360, Vang0033ss00710, Vang07g06160, Vang02g04600, Vang0173s00080, Vang0041ss00230, Vang0022ss02090, Vang0022ss02910, Vang10g01310, Vang0441s00040, Vang0228s00140, Vang0010ss00990, Vang0387s00050, Vang0408s00130, Vang0032ss01460, Vang02g09270, Vang06g17260, Vang03g06090, Vang08g00600, Vang0236s00010, Vang05g01910, Vang01g02880, Vang0523s00030, Vang07g02800,
Vang04g06900, Vang06g08200, Vang0103s00210, Vang11g16100, Vang11g03960, Vang0071ss00680, Vang06g13240, Vang07g08020, Vang03g06240, Vang0032ss00720, Vang03g11250, Vang0970s00020, Vang03g10560, Vang04g17860, Vang0010ss00920, Vang09g00090, Vang04g16580, Vang11g17780, Vang0164s00270, Vang0279s00190, Vang06g13870, Vang01g12330, Vang02g06060, Vang11g15490, Vang04g16830,
Vang0058ss00420, Vang0038s00360, Vang0069ss00060, Vang0172s00600, Vang01g17170, Vang09g08190, Vang0029ss00400, Vang03g01020, Vang06g18310, Vang0022ss01150, Vang11g10940, Vang01g08020, Vang04g11030, Vang01g03720, Vang06g18900, Vang0052ss00020, Vang04g12490
